L-histidine degradation into L-glutamate in Starkeya nomas

Class: Amino-acid degradation. Proteins placed by automatic annotation (unreviewed entries).

Sub-pathway: N-formimidoyl-L-glutamate from L-histidine
Step 1 of 3: histidine ammonia-lyase (EC 4.3.1.3). Genes: hutH (STARVERO_03416, A0A5S9PRA0)
  L-histidine = trans-urocanate + NH4(+) [RHEA:21232]
Step 2 of 3: urocanate hydratase (EC 4.2.1.49). Genes: hutU_1 (STARVERO_02198, A0A5S9P3W7), hutU_2 (STARVERO_03418, A0A5S9PSD0)
  4-imidazolone-5-propanoate = trans-urocanate + H2O [RHEA:13101]
Step 3 of 3: imidazolonepropionase (EC 3.5.2.7). Genes: hutI (STARVERO_03415, A0A5S9PSK9)
  4-imidazolone-5-propanoate + H2O = N-formimidoyl-L-glutamate [RHEA:23660]
